Organism: Komagataeibacter diospyri. Proteins placed by automatic annotation (unreviewed entries).

Member: phosphatidylglycerol--prolipoprotein diacylglyceryl transferase (EC 2.5.1.145). Genes: lgt (MSKU9_2625, A0A4P5NW18)
  L-cysteinyl-[prolipoprotein] + a 1,2-diacyl-sn-glycero-3-phospho-(1'-sn-glycerol) = an S-1,2-diacyl-sn-glyceryl-L-cysteinyl-[prolipoprotein] + sn-glycerol 1-phosphate + H(+) [RHEA:56712]

Pathway: lipoprotein biosynthesis (diacylglyceryl transfer) (protein modification) in Komagataeibacter diospyri.
